Organism: Zea mays Ki3
Source: MaizeGDB_E2P2_Ki3 E2P2 pathway table (computationally predicted pathway/genome database)

Reactions in order:
1. GMP + H2O => guanosine + phosphate (EC 3.1.3.5)
   enzyme: 5'-nucleotidase, encoded by Zm00029ab060790, Zm00029ab160800, Zm00029ab225880, Zm00029ab317330, Zm00029ab328630, Zm00029ab349130, Zm00029ab376890
2. guanosine + H2O => D-ribofuranose + guanine (EC 3.2.2.1)
   enzyme: purine nucleosidase, encoded by Zm00029ab098910
3. H+ + H2O + guanine => xanthine + ammonium (EC 3.5.4.3)
   enzyme: guanine deaminase, encoded by Zm00029ab065120, Zm00029ab098880, Zm00029ab099730, Zm00029ab153150, Zm00029ab177900, Zm00029ab291360, Zm00029ab318690, Zm00029ab318700
4. xanthine + NAD+ + H2O <=> urate + NADH + H+ (EC 1.17.1.4)
   enzyme: xanthine dehydrogenase, encoded by Zm00029ab021360, Zm00029ab046620, Zm00029ab082010

Genes (19): Zm00029ab060790, Zm00029ab160800, Zm00029ab225880, Zm00029ab317330, Zm00029ab328630, Zm00029ab349130, Zm00029ab376890, Zm00029ab098910, Zm00029ab065120, Zm00029ab098880, Zm00029ab099730, Zm00029ab153150, Zm00029ab177900, Zm00029ab291360, Zm00029ab318690, Zm00029ab318700, Zm00029ab021360, Zm00029ab046620, Zm00029ab082010

This is the pathway guanosine nucleotides degradation II

Identifier: PWY-6606
Pathway class: Guanosine Nucleotide Degradation
Evidence in the reference record: computational

Summary (from the reference record of this pathway):
General Background The distinction between nucleoside degradation and salvage is not always straight forward. A general rule is that degradation pathways start with the nucleotide forms and convert them to simpler forms, eventually leading to complete mineralization, while salvage pathways start with either the nucleoside or the free base form, and convert those to the nucleotide forms. Nucleotide recycling is achieved by a combination of both types - a nucleotide is partially degraded via a degradation pathway, but the products are shuttled into a salvage pathway rather then towrds complete mineralization. About This Pathway In most plants, purine nucleotides are completely degraded to CO2 and ammonia via the ureides S-allantoin and allantoate. This degradation proceeds via the intermediates xanthine and urate. The initial step of GMP degradation in this pathway is the conversion of GMP to guanosine, which can be degraded to xanthine via guanine. The enzyme that converts guanosine to guanine, guanosine deaminase, has been reported in fungi [PMID 7551735] and green plants. A different route from guanosine to xanthine is described in guanosine nucleotides degradation I. xanthine is converted to urate by xanthine dehydrogenase [PMID 14726515], and the latter is converted to S-allantoin as described in urate degradation to allantoin. This plant/fungal pathway is very similar to that found in mammals. However, mammals do not have the enzyme guanosine deaminase (EC 3.5.4.15) and instead use purine nucleoside phosphorylase (EC 2.4.2.1) [PMID 14725335] (see pathway guanosine nucleotides degradation III).
